Vesicle trafficking > multi-pathway trafficking regulation > vesicle tethering > HOPS/CORVET tethering complexes > CORVET-specific component VPS8
Chenopodium quinoa, MapMan bin assignment (MapMan store resource 546)

Identifier: 22.5.2.9.8
Parent bin: Vesicle trafficking > multi-pathway trafficking regulation > vesicle tethering > HOPS/CORVET tethering complexes

Genes assigned to this bin (2):
- aur62004560-ra
- aur62022676-ra
